Organism: Lupinus albus
Source: MapMan bin assignment (PLAZA 5.0)

Cellulose (84):
Lalb_Chr09g0332171 Lalb_Chr07g0184651 Lalb_Chr11g0071211 Lalb_Chr13g0298301 Lalb_Chr11g0072511 Lalb_Chr25g0287061 Lalb_Chr11g0071741 Lalb_Chr18g0057641 Lalb_Chr25g0281721 Lalb_Chr20g0114291 Lalb_Chr19g0132961 Lalb_Chr03g0032161 Lalb_Chr05g0222331 Lalb_Chr23g0271351 Lalb_Chr08g0231221 Lalb_Chr08g0238721 Lalb_Chr06g0161661 Lalb_Chr25g0282911 Lalb_Chr23g0268721 Lalb_Chr08g0244001 Lalb_Chr17g0343631 Lalb_Chr21g0316481 Lalb_Chr03g0024771 Lalb_Chr13g0296381 Lalb_Chr05g0210871
Lalb_Chr02g0146491 Lalb_Chr18g0046901 Lalb_Chr18g0061011 Lalb_Chr14g0366201 Lalb_Chr12g0205041 Lalb_Chr24g0400261 Lalb_Chr05g0224171 Lalb_Chr17g0336851 Lalb_Chr01g0017201 Lalb_Chr23g0273951 Lalb_Chr25g0285021 Lalb_Chr25g0283051 Lalb_Chr15g0089301 Lalb_Chr20g0110481 Lalb_Chr06g0173451 Lalb_Chr18g0058861 Lalb_Chr01g0007381 Lalb_Chr02g0160351 Lalb_Chr04g0258041 Lalb_Chr07g0182201 Lalb_Chr23g0267251 Lalb_Chr10g0092121 Lalb_Chr05g0226511 Lalb_Chr13g0297831 Lalb_Chr25g0282741
Lalb_Chr20g0108011 Lalb_Chr05g0221951 Lalb_Chr17g0336841 Lalb_Chr19g0132221 Lalb_Chr17g0343641 Lalb_Chr01g0008041 Lalb_Chr21g0318181 Lalb_Chr21g0314081 Lalb_Chr04g0264611 Lalb_Chr02g0158701 Lalb_Chr02g0158691 Lalb_Chr14g0368511 Lalb_Chr08g0234251 Lalb_Chr16g0387261 Lalb_Chr10g0093551 Lalb_Chr09g0332471 Lalb_Chr12g0203391 Lalb_Chr15g0086261 Lalb_Chr10g0101541 Lalb_Chr21g0318191 Lalb_Chr06g0166541 Lalb_Chr12g0203651 Lalb_Chr24g0402231 Lalb_Chr04g0254371 Lalb_Chr11g0062681
Lalb_Chr05g0226211 Lalb_Chr04g0259461 Lalb_Chr20g0119811 Lalb_Chr11g0072521 Lalb_Chr00c02g0404011 Lalb_Chr14g0376181 Lalb_Chr06g0176031 Lalb_Chr10g0092781 Lalb_Chr15g0088541

Casparian strip formation (12):
Lalb_Chr07g0180271 Lalb_Chr01g0003861 Lalb_Chr02g0154791 Lalb_Chr09g0329221 Lalb_Chr13g0300361 Lalb_Chr17g0340851 Lalb_Chr24g0393511 Lalb_Chr06g0172491 Lalb_Chr02g0154781 Lalb_Chr12g0199231 Lalb_Chr19g0136371 Lalb_Chr01g0003881

Hemicellulose (166):
Lalb_Chr05g0211831, Lalb_Chr01g0011791, Lalb_Chr14g0368721, Lalb_Chr06g0166601, Lalb_Chr16g0378021, Lalb_Chr05g0213401, Lalb_Chr10g0104061, Lalb_Chr01g0004561, Lalb_Chr22g0355381, Lalb_Chr16g0377121, Lalb_Chr06g0163171, Lalb_Chr18g0052241, Lalb_Chr01g0005661, Lalb_Chr01g0016631, Lalb_Chr09g0326461, Lalb_Chr07g0177221, Lalb_Chr11g0064751, Lalb_Chr19g0136761, Lalb_Chr08g0235541, Lalb_Chr02g0152751, Lalb_Chr03g0027671, Lalb_Chr22g0358401, Lalb_Chr16g0376741, Lalb_Chr02g0159751, Lalb_Chr23g0266541,
Lalb_Chr15g0077191, Lalb_Chr16g0376761, Lalb_Chr03g0029481, Lalb_Chr07g0192381, Lalb_Chr21g0315061, Lalb_Chr05g0212651, Lalb_Chr16g0378671, Lalb_Chr11g0069111, Lalb_Chr10g0099981, Lalb_Chr10g0101701, Lalb_Chr04g0264531, Lalb_Chr15g0083911, Lalb_Chr01g0000901, Lalb_Chr24g0394901, Lalb_Chr14g0369031, Lalb_Chr04g0264681, Lalb_Chr19g0124471, Lalb_Chr16g0392171, Lalb_Chr23g0269561, Lalb_Chr05g0217311, Lalb_Chr25g0289831, Lalb_Chr05g0217111, Lalb_Chr18g0046831, Lalb_Chr17g0346901, Lalb_Chr05g0217131,
Lalb_Chr25g0278651, Lalb_Chr15g0083921, Lalb_Chr09g0334111, Lalb_Chr01g0018991, Lalb_Chr09g0323331, Lalb_Chr04g0264521, Lalb_Chr08g0245161, Lalb_Chr20g0112561, Lalb_Chr20g0107991, Lalb_Chr25g0278801, Lalb_Chr08g0237581, Lalb_Chr01g0006781, Lalb_Chr08g0233341, Lalb_Chr09g0326571, Lalb_Chr02g0140781, Lalb_Chr12g0207221, Lalb_Chr16g0385741, Lalb_Chr10g0101681, Lalb_Chr12g0207201, Lalb_Chr05g0217121, Lalb_Chr01g0012031, Lalb_Chr00c36g0408851, Lalb_Chr09g0334101, Lalb_Chr10g0094701, Lalb_Chr03g0043821,
Lalb_Chr11g0074671, Lalb_Chr13g0298601, Lalb_Chr19g0140421, Lalb_Chr13g0303581, Lalb_Chr17g0345881, Lalb_Chr25g0278811, Lalb_Chr23g0272851, Lalb_Chr19g0138691, Lalb_Chr24g0393191, Lalb_Chr06g0176421, Lalb_Chr01g0004571, Lalb_Chr23g0267651, Lalb_Chr04g0250521, Lalb_Chr23g0269191, Lalb_Chr16g0381041, Lalb_Chr24g0392861, Lalb_Chr10g0100351, Lalb_Chr18g0045611, Lalb_Chr17g0346831, Lalb_Chr08g0238471, Lalb_Chr05g0227511, Lalb_Chr14g0366981, Lalb_Chr22g0355831, Lalb_Chr16g0390581, Lalb_Chr25g0288971,
Lalb_Chr16g0376771, Lalb_Chr07g0195741, Lalb_Chr16g0376751, Lalb_Chr09g0322691, Lalb_Chr16g0376581, Lalb_Chr16g0382571, Lalb_Chr18g0047101, Lalb_Chr20g0113561, Lalb_Chr15g0077201, Lalb_Chr06g0175551, Lalb_Chr02g0159441, Lalb_Chr16g0389301, Lalb_Chr13g0291061, Lalb_Chr01g0018381, Lalb_Chr05g0215731, Lalb_Chr02g0146611, Lalb_Chr08g0242731, Lalb_Chr08g0245131, Lalb_Chr05g0217141, Lalb_Chr22g0355901, Lalb_Chr05g0213771, Lalb_Chr15g0090811, Lalb_Chr13g0295861, Lalb_Chr13g0304021, Lalb_Chr22g0356571,
Lalb_Chr07g0188881, Lalb_Chr21g0319181, Lalb_Chr09g0334091, Lalb_Chr05g0213711, Lalb_Chr08g0238071, Lalb_Chr25g0288731, Lalb_Chr06g0165351, Lalb_Chr03g0042081, Lalb_Chr12g0196581, Lalb_Chr19g0135901, Lalb_Chr07g0194421, Lalb_Chr21g0313201, Lalb_Chr01g0023141, Lalb_Chr04g0259901, Lalb_Chr21g0319321, Lalb_Chr16g0390561, Lalb_Chr01g0004721, Lalb_Chr05g0211241, Lalb_Chr17g0337601, Lalb_Chr23g0273721, Lalb_Chr03g0043441, Lalb_Chr10g0099761, Lalb_Chr07g0177481, Lalb_Chr08g0235471, Lalb_Chr12g0208861,
Lalb_Chr23g0267141, Lalb_Chr04g0263641, Lalb_Chr04g0260781, Lalb_Chr08g0231671, Lalb_Chr09g0322181, Lalb_Chr03g0028031, Lalb_Chr04g0254751, Lalb_Chr08g0231491, Lalb_Chr00c36g0408911, Lalb_Chr11g0065651, Lalb_Chr05g0224231, Lalb_Chr19g0133901, Lalb_Chr04g0261601, Lalb_Chr21g0313221, Lalb_Chr14g0368011, Lalb_Chr09g0320181

Pectin (271):
Lalb_Chr03g0024241, Lalb_Chr21g0318961, Lalb_Chr11g0073831, Lalb_Chr07g0188261, Lalb_Chr08g0246081, Lalb_Chr15g0081711, Lalb_Chr22g0358251, Lalb_Chr04g0260291, Lalb_Chr18g0046311, Lalb_Chr08g0244211, Lalb_Chr00c33g0408411, Lalb_Chr07g0180831, Lalb_Chr18g0046631, Lalb_Chr07g0190071, Lalb_Chr18g0045191, Lalb_Chr05g0212581, Lalb_Chr08g0231601, Lalb_Chr04g0260181, Lalb_Chr14g0374721, Lalb_Chr19g0127211, Lalb_Chr19g0132431, Lalb_Chr03g0030621, Lalb_Chr10g0097681, Lalb_Chr14g0372811, Lalb_Chr18g0052081,
Lalb_Chr01g0018481, Lalb_Chr03g0036661, Lalb_Chr20g0107961, Lalb_Chr20g0120801, Lalb_Chr03g0032701, Lalb_Chr10g0099491, Lalb_Chr09g0330121, Lalb_Chr04g0260581, Lalb_Chr02g0146171, Lalb_Chr17g0348891, Lalb_Chr07g0190091, Lalb_Chr22g0355851, Lalb_Chr21g0310491, Lalb_Chr19g0123851, Lalb_Chr18g0060631, Lalb_Chr21g0310531, Lalb_Chr04g0255201, Lalb_Chr06g0167111, Lalb_Chr06g0175471, Lalb_Chr18g0045891, Lalb_Chr05g0215281, Lalb_Chr03g0032681, Lalb_Chr05g0216891, Lalb_Chr20g0121871, Lalb_Chr15g0083761,
Lalb_Chr15g0078011, Lalb_Chr03g0038561, Lalb_Chr15g0083751, Lalb_Chr00c33g0408391, Lalb_Chr07g0182311, Lalb_Chr08g0232111, Lalb_Chr04g0255211, Lalb_Chr15g0079591, Lalb_Chr12g0209121, Lalb_Chr07g0177301, Lalb_Chr03g0032431, Lalb_Chr15g0089311, Lalb_Chr17g0343211, Lalb_Chr05g0221311, Lalb_Chr18g0060181, Lalb_Chr18g0045901, Lalb_Chr11g0073911, Lalb_Chr12g0200471, Lalb_Chr25g0290211, Lalb_Chr20g0118871, Lalb_Chr15g0090201, Lalb_Chr09g0327651, Lalb_Chr00c34g0408461, Lalb_Chr08g0238461, Lalb_Chr15g0078451,
Lalb_Chr09g0319651, Lalb_Chr21g0316441, Lalb_Chr18g0058881, Lalb_Chr20g0112361, Lalb_Chr05g0211681, Lalb_Chr02g0158071, Lalb_Chr09g0334401, Lalb_Chr18g0054401, Lalb_Chr13g0302661, Lalb_Chr19g0126381, Lalb_Chr05g0229941, Lalb_Chr22g0352561, Lalb_Chr10g0098451, Lalb_Chr18g0046471, Lalb_Chr09g0328661, Lalb_Chr02g0147251, Lalb_Chr23g0266291, Lalb_Chr21g0315321, Lalb_Chr24g0396351, Lalb_Chr13g0301481, Lalb_Chr12g0200371, Lalb_Chr04g0247931, Lalb_Chr01g0006511, Lalb_Chr07g0189471, Lalb_Chr21g0309821,
Lalb_Chr21g0310521, Lalb_Chr08g0232921, Lalb_Chr11g0066841, Lalb_Chr18g0046921, Lalb_Chr12g0197391, Lalb_Chr12g0205561, Lalb_Chr06g0167121, Lalb_Chr00c34g0408571, Lalb_Chr09g0325751, Lalb_Chr00c34g0408431, Lalb_Chr20g0112541, Lalb_Chr01g0019631, Lalb_Chr12g0203201, Lalb_Chr23g0276841, Lalb_Chr02g0147071, Lalb_Chr21g0310501, Lalb_Chr06g0166261, Lalb_Chr13g0301501, Lalb_Chr01g0007571, Lalb_Chr07g0178431, Lalb_Chr25g0280691, Lalb_Chr25g0283001, Lalb_Chr09g0322061, Lalb_Chr23g0276881, Lalb_Chr03g0041931,
Lalb_Chr17g0343221, Lalb_Chr03g0038521, Lalb_Chr03g0038551, Lalb_Chr19g0125501, Lalb_Chr04g0263181, Lalb_Chr05g0221341, Lalb_Chr07g0190051, Lalb_Chr02g0146771, Lalb_Chr03g0042171, Lalb_Chr03g0032441, Lalb_Chr20g0120951, Lalb_Chr04g0248171, Lalb_Chr25g0286371, Lalb_Chr16g0383781, Lalb_Chr03g0032751, Lalb_Chr15g0078441, Lalb_Chr08g0246721, Lalb_Chr10g0095571, Lalb_Chr09g0331581, Lalb_Chr18g0052091, Lalb_Chr02g0150341, Lalb_Chr22g0358231, Lalb_Chr13g0293481, Lalb_Chr12g0202041, Lalb_Chr03g0027261,
Lalb_Chr13g0299141, Lalb_Chr21g0309681, Lalb_Chr20g0114671, Lalb_Chr20g0117391, Lalb_Chr06g0175221, Lalb_Chr15g0089161, Lalb_Chr09g0334411, Lalb_Chr02g0147451, Lalb_Chr11g0062051, Lalb_Chr05g0228171, Lalb_Chr05g0216651, Lalb_Chr18g0059611, Lalb_Chr23g0265021, Lalb_Chr15g0081681, Lalb_Chr21g0309061, Lalb_Chr02g0155871, Lalb_Chr08g0236421, Lalb_Chr04g0255181, Lalb_Chr15g0086071, Lalb_Chr02g0147081, Lalb_Chr21g0318291, Lalb_Chr05g0223291, Lalb_Chr04g0255431, Lalb_Chr07g0190031, Lalb_Chr10g0093341,
Lalb_Chr07g0181471, Lalb_Chr20g0114371, Lalb_Chr10g0098001, Lalb_Chr08g0230821, Lalb_Chr11g0073921, Lalb_Chr00c34g0408591, Lalb_Chr07g0193941, Lalb_Chr12g0209601, Lalb_Chr01g0001861, Lalb_Chr08g0239981, Lalb_Chr08g0241911, Lalb_Chr01g0010821, Lalb_Chr22g0354531, Lalb_Chr20g0123131, Lalb_Chr14g0361871, Lalb_Chr18g0046911, Lalb_Chr20g0109661, Lalb_Chr04g0255231, Lalb_Chr16g0385681, Lalb_Chr05g0221321, Lalb_Chr02g0146481, Lalb_Chr14g0369721, Lalb_Chr07g0190081, Lalb_Chr02g0147751, Lalb_Chr22g0352571,
Lalb_Chr17g0340091, Lalb_Chr15g0077481, Lalb_Chr22g0357901, Lalb_Chr17g0339981, Lalb_Chr07g0177891, Lalb_Chr11g0073841, Lalb_Chr17g0337191, Lalb_Chr13g0298171, Lalb_Chr08g0232071, Lalb_Chr07g0183181, Lalb_Chr03g0038541, Lalb_Chr16g0382301, Lalb_Chr04g0253951, Lalb_Chr18g0058651, Lalb_Chr02g0158851, Lalb_Chr02g0155981, Lalb_Chr13g0301531, Lalb_Chr14g0365361, Lalb_Chr07g0177111, Lalb_Chr06g0166531, Lalb_Chr17g0341491, Lalb_Chr14g0365491, Lalb_Chr15g0083961, Lalb_Chr13g0299161, Lalb_Chr04g0255221,
Lalb_Chr22g0358211, Lalb_Chr12g0203211, Lalb_Chr11g0075561, Lalb_Chr13g0299151, Lalb_Chr10g0102241, Lalb_Chr02g0141091, Lalb_Chr15g0078041, Lalb_Chr24g0394561, Lalb_Chr07g0184481, Lalb_Chr11g0073861, Lalb_Chr09g0325121, Lalb_Chr18g0051901, Lalb_Chr03g0038501, Lalb_Chr04g0253941, Lalb_Chr18g0047671, Lalb_Chr04g0256651, Lalb_Chr13g0301511, Lalb_Chr11g0069781, Lalb_Chr21g0310251, Lalb_Chr11g0073931, Lalb_Chr18g0046461, Lalb_Chr03g0038571, Lalb_Chr08g0232891, Lalb_Chr19g0128771, Lalb_Chr06g0161171,
Lalb_Chr15g0083641, Lalb_Chr15g0081701, Lalb_Chr09g0331021, Lalb_Chr18g0060641, Lalb_Chr24g0399551, Lalb_Chr21g0310241, Lalb_Chr11g0073891, Lalb_Chr04g0255191, Lalb_Chr08g0232911, Lalb_Chr02g0146471, Lalb_Chr22g0358201, Lalb_Chr01g0024051, Lalb_Chr17g0340401, Lalb_Chr08g0238061, Lalb_Chr18g0056151, Lalb_Chr02g0158821, Lalb_Chr04g0261231, Lalb_Chr24g0396441, Lalb_Chr09g0335461, Lalb_Chr10g0099221, Lalb_Chr02g0146461

Proteins (139):
Lalb_Chr01g0003651, Lalb_Chr01g0005311, Lalb_Chr01g0008521, Lalb_Chr01g0009351, Lalb_Chr01g0017021, Lalb_Chr01g0017761, Lalb_Chr01g0018921, Lalb_Chr01g0021311, Lalb_Chr01g0022531, Lalb_Chr02g0143101, Lalb_Chr02g0146521, Lalb_Chr03g0024571, Lalb_Chr03g0025781, Lalb_Chr03g0026611, Lalb_Chr03g0027221, Lalb_Chr03g0027231, Lalb_Chr03g0027251, Lalb_Chr03g0027321, Lalb_Chr03g0028551, Lalb_Chr03g0029371, Lalb_Chr03g0029551, Lalb_Chr03g0030581, Lalb_Chr03g0031991, Lalb_Chr03g0033521, Lalb_Chr03g0042291,
Lalb_Chr04g0247161, Lalb_Chr04g0251181, Lalb_Chr04g0255971, Lalb_Chr04g0258471, Lalb_Chr04g0258481, Lalb_Chr04g0258491, Lalb_Chr04g0258501, Lalb_Chr04g0258511, Lalb_Chr04g0258581, Lalb_Chr04g0258831, Lalb_Chr05g0213471, Lalb_Chr05g0214711, Lalb_Chr05g0215151, Lalb_Chr05g0216511, Lalb_Chr05g0217481, Lalb_Chr05g0217621, Lalb_Chr05g0225501, Lalb_Chr05g0226071, Lalb_Chr05g0227921, Lalb_Chr05g0229201, Lalb_Chr06g0163321, Lalb_Chr07g0181841, Lalb_Chr07g0182411, Lalb_Chr07g0186231, Lalb_Chr07g0186701,
Lalb_Chr07g0187471, Lalb_Chr08g0236051, Lalb_Chr08g0239121, Lalb_Chr08g0243621, Lalb_Chr08g0246241, Lalb_Chr09g0320021, Lalb_Chr09g0320721, Lalb_Chr09g0323961, Lalb_Chr09g0324651, Lalb_Chr09g0326061, Lalb_Chr09g0326731, Lalb_Chr09g0326861, Lalb_Chr09g0329231, Lalb_Chr09g0329611, Lalb_Chr09g0329821, Lalb_Chr09g0335101, Lalb_Chr10g0095401, Lalb_Chr10g0097701, Lalb_Chr10g0104071, Lalb_Chr10g0104571, Lalb_Chr10g0107641, Lalb_Chr11g0066511, Lalb_Chr11g0067821, Lalb_Chr11g0071551, Lalb_Chr11g0075961,
Lalb_Chr12g0205391, Lalb_Chr13g0294061, Lalb_Chr13g0294921, Lalb_Chr13g0295341, Lalb_Chr13g0295351, Lalb_Chr13g0303141, Lalb_Chr14g0361851, Lalb_Chr14g0362211, Lalb_Chr14g0366821, Lalb_Chr14g0367231, Lalb_Chr14g0369121, Lalb_Chr14g0371411, Lalb_Chr14g0374691, Lalb_Chr14g0376151, Lalb_Chr15g0082121, Lalb_Chr15g0083661, Lalb_Chr15g0085901, Lalb_Chr16g0376501, Lalb_Chr16g0378731, Lalb_Chr16g0379251, Lalb_Chr16g0379341, Lalb_Chr16g0382771, Lalb_Chr16g0391801, Lalb_Chr17g0338701, Lalb_Chr17g0340121,
Lalb_Chr17g0340821, Lalb_Chr17g0349251, Lalb_Chr17g0349301, Lalb_Chr18g0053721, Lalb_Chr18g0054281, Lalb_Chr18g0060591, Lalb_Chr19g0125291, Lalb_Chr19g0127241, Lalb_Chr19g0135311, Lalb_Chr19g0135321, Lalb_Chr19g0136121, Lalb_Chr19g0137851, Lalb_Chr20g0112401, Lalb_Chr20g0112791, Lalb_Chr20g0114361, Lalb_Chr20g0123091, Lalb_Chr21g0308511, Lalb_Chr21g0317631, Lalb_Chr22g0350231, Lalb_Chr22g0352911, Lalb_Chr22g0353021, Lalb_Chr22g0360561, Lalb_Chr23g0266831, Lalb_Chr23g0269051, Lalb_Chr23g0270341,
Lalb_Chr23g0272251, Lalb_Chr24g0392781, Lalb_Chr24g0393611, Lalb_Chr24g0394111, Lalb_Chr24g0394521, Lalb_Chr24g0394551, Lalb_Chr24g0397671, Lalb_Chr24g0399031, Lalb_Chr24g0400001, Lalb_Chr24g0403301, Lalb_Chr25g0286711, Lalb_Chr25g0287881, Lalb_Chr25g0288851, Lalb_Chr25g0288861

Hydroxycinnamic acids (6):
Lalb_Chr22g0352871 Lalb_Chr16g0390651 Lalb_Chr14g0371451 Lalb_Chr22g0352881 Lalb_Chr05g0222761 Lalb_Chr24g0397711

Lignin (42):
Lalb_Chr00c04g0404491, Lalb_Chr00c04g0404511, Lalb_Chr01g0009261, Lalb_Chr01g0012001, Lalb_Chr02g0140991, Lalb_Chr03g0042131, Lalb_Chr03g0042361, Lalb_Chr03g0042371, Lalb_Chr04g0252811, Lalb_Chr04g0264461, Lalb_Chr05g0219281, Lalb_Chr05g0226481, Lalb_Chr07g0180491, Lalb_Chr07g0180701, Lalb_Chr07g0193441, Lalb_Chr08g0239551, Lalb_Chr08g0242561, Lalb_Chr08g0244461, Lalb_Chr09g0321971, Lalb_Chr09g0322121, Lalb_Chr09g0328411, Lalb_Chr09g0331771, Lalb_Chr09g0333801, Lalb_Chr10g0103221, Lalb_Chr10g0105001,
Lalb_Chr11g0064941, Lalb_Chr11g0067441, Lalb_Chr11g0067991, Lalb_Chr12g0196151, Lalb_Chr12g0199431, Lalb_Chr12g0206201, Lalb_Chr14g0374081, Lalb_Chr15g0082701, Lalb_Chr16g0377631, Lalb_Chr16g0388681, Lalb_Chr19g0125401, Lalb_Chr19g0130901, Lalb_Chr20g0109771, Lalb_Chr21g0308331, Lalb_Chr21g0317341, Lalb_Chr22g0354551, Lalb_Chr22g0360801

Callose (25):
Lalb_Chr05g0222301, Lalb_Chr01g0005201, Lalb_Chr11g0068391, Lalb_Chr10g0091011, Lalb_Chr12g0210481, Lalb_Chr15g0084921, Lalb_Chr13g0295021, Lalb_Chr20g0109011, Lalb_Chr07g0177171, Lalb_Chr06g0164431, Lalb_Chr10g0091051, Lalb_Chr18g0059631, Lalb_Chr18g0056451, Lalb_Chr21g0311521, Lalb_Chr08g0236921, Lalb_Chr25g0283561, Lalb_Chr03g0041781, Lalb_Chr02g0144271, Lalb_Chr04g0251391, Lalb_Chr06g0164441, Lalb_Chr03g0029471, Lalb_Chr14g0366931, Lalb_Chr07g0184451, Lalb_Chr20g0118711, Lalb_Chr23g0272581

Sporopollenin (18):
Lalb_Chr01g0006771, Lalb_Chr01g0017611, Lalb_Chr03g0024661, Lalb_Chr03g0040121, Lalb_Chr07g0193321, Lalb_Chr10g0091131, Lalb_Chr10g0100041, Lalb_Chr10g0101241, Lalb_Chr10g0107501, Lalb_Chr15g0079801, Lalb_Chr15g0082081, Lalb_Chr17g0340681, Lalb_Chr18g0050421, Lalb_Chr19g0124021, Lalb_Chr20g0114061, Lalb_Chr20g0115271, Lalb_Chr24g0396071, Lalb_Chr25g0287631

Cutin and suberin (84):
Lalb_Chr00c01g0403861, Lalb_Chr01g0001061, Lalb_Chr01g0004791, Lalb_Chr01g0004801, Lalb_Chr01g0009461, Lalb_Chr01g0022931, Lalb_Chr02g0149251, Lalb_Chr02g0149291, Lalb_Chr02g0149561, Lalb_Chr02g0151391, Lalb_Chr03g0024501, Lalb_Chr03g0024741, Lalb_Chr03g0036361, Lalb_Chr03g0041741, Lalb_Chr04g0255541, Lalb_Chr04g0257091, Lalb_Chr04g0261951, Lalb_Chr04g0261961, Lalb_Chr04g0262421, Lalb_Chr04g0263201, Lalb_Chr06g0168611, Lalb_Chr06g0174491, Lalb_Chr07g0180051, Lalb_Chr07g0193471, Lalb_Chr08g0230611,
Lalb_Chr08g0237351, Lalb_Chr08g0239931, Lalb_Chr08g0239941, Lalb_Chr10g0096861, Lalb_Chr10g0100751, Lalb_Chr10g0104681, Lalb_Chr11g0062821, Lalb_Chr11g0063771, Lalb_Chr11g0067161, Lalb_Chr11g0072431, Lalb_Chr12g0197961, Lalb_Chr12g0198941, Lalb_Chr12g0202331, Lalb_Chr12g0208751, Lalb_Chr12g0209441, Lalb_Chr12g0209661, Lalb_Chr12g0210291, Lalb_Chr13g0290881, Lalb_Chr13g0291171, Lalb_Chr13g0301831, Lalb_Chr13g0302241, Lalb_Chr14g0364971, Lalb_Chr14g0370011, Lalb_Chr14g0375131, Lalb_Chr15g0082751,
Lalb_Chr16g0390051, Lalb_Chr17g0339521, Lalb_Chr17g0339541, Lalb_Chr17g0342851, Lalb_Chr18g0044071, Lalb_Chr18g0044081, Lalb_Chr18g0044091, Lalb_Chr18g0050801, Lalb_Chr19g0124761, Lalb_Chr19g0126331, Lalb_Chr19g0128261, Lalb_Chr19g0128291, Lalb_Chr19g0132521, Lalb_Chr19g0136631, Lalb_Chr19g0136641, Lalb_Chr19g0139421, Lalb_Chr19g0139771, Lalb_Chr21g0311591, Lalb_Chr21g0317751, Lalb_Chr21g0317761, Lalb_Chr22g0350871, Lalb_Chr22g0351791, Lalb_Chr22g0354141, Lalb_Chr22g0358461, Lalb_Chr22g0358471,
Lalb_Chr22g0360201, Lalb_Chr23g0268551, Lalb_Chr23g0278121, Lalb_Chr24g0395271, Lalb_Chr24g0395291, Lalb_Chr24g0396401, Lalb_Chr24g0398651, Lalb_Chr25g0279431, Lalb_Chr25g0280721

MapMan bin: Cell wall organisation
Identifier: 21
Child terms with annotated genes: Cell wall organisation > cellulose (84); Cell wall organisation > Casparian strip formation (12); Cell wall organisation > hemicellulose (166); Cell wall organisation > pectin (271); Cell wall organisation > cell wall proteins (139); Cell wall organisation > cell wall hydroxycinnamic acids (6); Cell wall organisation > lignin (42); Cell wall organisation > callose (25); Cell wall organisation > sporopollenin (18); Cell wall organisation > cutin and suberin (84)
